Pathway: Citrate cycle (TCA cycle) - Neopusillimonas aromaticivorans
KEGG pathway narm00020
Organism: Neopusillimonas aromaticivorans (Prokaryotes > Bacteria > Betaproteobacteria > Neopusillimonas)
Genes are placed on KEGG's reference pathway by orthology. The organism may not use every step.
Only part of this genome's gene assignments is listed here.
Class: Metabolism > Carbohydrate metabolism

Reactions:
Acetyl-CoA + Oxaloacetate <=> Citrate. Citrate + CoA <=> Acetyl-CoA + H2O + Oxaloacetate (R00351, EC 2.3.3.1). Catalysed by citrate synthase: gltA (N7E01_01665).
[Dihydrolipoyllysine-residue succinyltransferase] S-succinyldihydrolipoyllysine <=> Succinyl-CoA + Enzyme N6-(dihydrolipoyl)lysine. Succinyl-CoA + Enzyme N6-(dihydrolipoyl)lysine <=> CoA + [Dihydrolipoyllysine-residue succinyltransferase] S-succinyldihydrolipoyllysine (R02570, EC 2.3.1.61). Catalysed by 2-oxoglutarate dehydrogenase E2 component (dihydrolipoamide succinyltransferase): odhB (N7E01_01650).
Succinyl-CoA <=> Succinate. ATP + Succinate + CoA <=> ADP + Orthophosphate + Succinyl-CoA (R00405, EC 6.2.1.5). Catalysed by succinyl-CoA synthetase alpha subunit: sucD (N7E01_00480); succinyl-CoA synthetase beta subunit: sucC (N7E01_00485).
Succinate <=> Fumarate. Quinone + Succinate <=> Hydroquinone + Fumarate (R02164, EC 1.3.5.1). Catalysed by succinate dehydrogenase membrane anchor subunit: sdhD (N7E01_01685).
(S)-Malate <=> Oxaloacetate. (S)-Malate + NAD+ <=> Oxaloacetate + NADH + H+ (R00342, EC 1.1.1.37). Catalysed by malate dehydrogenase: N7E01_01700.
Pyruvate + Thiamin diphosphate => 2-(alpha-Hydroxyethyl)thiamine diphosphate. Pyruvate + Thiamin diphosphate <=> 2-(alpha-Hydroxyethyl)thiamine diphosphate + CO2 (R00014, EC 1.2.4.1). Catalysed by pyruvate dehydrogenase E1 component: aceE (N7E01_17865).
2-(alpha-Hydroxyethyl)thiamine diphosphate + Enzyme N6-(lipoyl)lysine <=> [Dihydrolipoyllysine-residue acetyltransferase] S-acetyldihydrolipoyllysine + Thiamin diphosphate (R03270, EC 1.2.4.1). Catalysed by pyruvate dehydrogenase E1 component: aceE.
